Organism: Laodelphax striatellus. Proteins placed by automatic annotation (unreviewed entries).

Sub-pathway: (S)-3-hydroxy-3-methylglutaryl-CoA from 3-isovaleryl-CoA
Step 1 of 3: isovaleryl-CoA dehydrogenase (EC 1.3.8.4); short-chain acyl-CoA dehydrogenase (EC 1.3.8.1). Genes: LSTR_LSTR006941 (A0A482X3T7)
  3-methylbutanoyl-CoA + oxidized [electron-transfer flavoprotein] + H(+) = 3-methylbut-2-enoyl-CoA + reduced [electron-transfer flavoprotein] [RHEA:12276]
  butanoyl-CoA + oxidized [electron-transfer flavoprotein] + H(+) = (2E)-butenoyl-CoA + reduced [electron-transfer flavoprotein] [RHEA:24004]
  hexanoyl-CoA + oxidized [electron-transfer flavoprotein] + H(+) = (2E)-hexenoyl-CoA + reduced [electron-transfer flavoprotein] [RHEA:43464]
  pentanoyl-CoA + oxidized [electron-transfer flavoprotein] + H(+) = (2E)-pentenoyl-CoA + reduced [electron-transfer flavoprotein] [RHEA:43456]
Step 2 of 3: methylcrotonoyl-CoA carboxylase (EC 6.4.1.4). Genes: LSTR_LSTR015318 (A0A482WUI8)
  3-methylbut-2-enoyl-CoA + hydrogencarbonate + ATP = 3-methyl-(2E)-glutaconyl-CoA + ADP + phosphate + H(+) [RHEA:13589]

Pathway: L-leucine degradation (amino-acid degradation) in Laodelphax striatellus.
